One subsystem of AGORA2 Corynebacterium tuscaniense DNF00037, a genome-scale metabolic model of Corynebacterium tuscaniense DNF00037, version 2.01: 3 reactions and 4 genes.

reaction | equation | compartment | EC | gene rule | PMID
Superoxide Dismutase | 2 H+ + 2 superoxide → Hydrogen peroxide + O2 | cytosol | 1.15.1.1 | HMPREF2129_RS07745 | -
hydrogen peroxide reductase (thioredoxin) | Hydrogen peroxide + Reduced thioredoxin → 2 H2O + Oxidized thioredoxin | cytosol | 1.11.1.7 | HMPREF2129_RS04940 or HMPREF2129_RS04645 | -
Hydrogen-Peroxide:Hydrogen-Peroxide Oxidoreductase Ec:1.11.1.6 | 2 Hydrogen peroxide → 2 H2O + O2 | cytosol | 1.11.1.6 | HMPREF2129_RS03530 | -

Subsystem: ROS detoxification